Organism: Candidatus Liberibacter americanus str. Sao Paulo. Proteins placed by automatic annotation (unreviewed entries).

Sub-pathway: glutathione from L-cysteine and L-glutamate
Step 2 of 2: glutathione synthase (EC 6.3.2.3). Genes: rimK (lam_038, U6B6P9)
  gamma-L-glutamyl-L-cysteine + glycine + ATP = glutathione + ADP + phosphate + H(+) [RHEA:13557]

Pathway: glutathione biosynthesis (sulfur metabolism) in Candidatus Liberibacter americanus str. Sao Paulo.
